One subsystem of Lelliottia_amnigena_S34_bc34__testmultiplegenomes_RAST_fbamodel_SEED_model (TheMEMOLab/SalmonMicrobialGenomeAtlas_SMGA), a genome-scale metabolic model of Lelliottia amnigena: 20 reactions and 31 genes.
The model file names no subsystems; reactions are grouped by the subsystem or pathway that their identifiers have in BiGG, VMH, KEGG or MetaCyc, so a group may be only a fragment of its pathway.

1. ATP:2-dehydro-3-deoxy-D-gluconate 6-phosphotransferase, EC 2.7.1.178, 2.7.1.45
   ATP + 2-keto-3-deoxygluconate => ADP + H+ + 2-Keto-3-deoxy-6-phosphogluconate  (cytosol_0)
   Genes: Lelliottia_amnigena_S34_bc34__testmultiplegenomes.RAST.CDS.4508

2. 2 dehydro 3 deoxy D gluconate 6 phosphate D glyceraldehyde 3 phosphate lyase, EC 4.1.2.-, 4.1.2.14
   2-Keto-3-deoxy-6-phosphogluconate => Pyruvate + Glyceraldehyde3-phosphate  (cytosol_0)
   Genes: Lelliottia_amnigena_S34_bc34__testmultiplegenomes.RAST.CDS.2353

3. sedoheptulose 7 phosphate D glyceraldehyde 3 phosphate glyceronetransferase, EC 2.2.1.2
   Glyceraldehyde3-phosphate + Sedoheptulose7-phosphate <=> D-fructose-6-phosphate + D-Erythrose4-phosphate  (cytosol_0)
   Genes: Lelliottia_amnigena_S34_bc34__testmultiplegenomes.RAST.CDS.5580 or Lelliottia_amnigena_S34_bc34__testmultiplegenomes.RAST.CDS.3115

4. Sedoheptulose 7 phosphate D glyceraldehyde 3 phosphate glycolaldehyde transferase, EC 2.2.1.1
   Glyceraldehyde3-phosphate + Sedoheptulose7-phosphate <=> ribose-5-phosphate + D-Xylulose5-phosphate  (cytosol_0)
   Genes: (Lelliottia_amnigena_S34_bc34__testmultiplegenomes.RAST.CDS.3116 or Lelliottia_amnigena_S34_bc34__testmultiplegenomes.RAST.CDS.3742 or Lelliottia_amnigena_S34_bc34__testmultiplegenomes.RAST.CDS.3743) or Lelliottia_amnigena_S34_bc34__testmultiplegenomes.RAST.CDS.2997 or Lelliottia_amnigena_S34_bc34__testmultiplegenomes.RAST.CDS.2998

5. D ribose 5 phosphate aldose ketose isomerase, EC 5.3.1.6
   ribose-5-phosphate <=> D-Ribulose5-phosphate  (cytosol_0)
   Genes: Lelliottia_amnigena_S34_bc34__testmultiplegenomes.RAST.CDS.3730

6. D-Ribulose-5-phosphate 3-epimerase, EC 5.1.3.1
   D-Ribulose5-phosphate <=> D-Xylulose5-phosphate  (cytosol_0)
   Genes: Lelliottia_amnigena_S34_bc34__testmultiplegenomes.RAST.CDS.4319

7. ATP D ribose 5 phosphate diphosphotransferase, EC 2.7.6.1
   ATP + ribose-5-phosphate <=> AMP + H+ + PRPP  (cytosol_0)
   Genes: Lelliottia_amnigena_S34_bc34__testmultiplegenomes.RAST.CDS.2201

8. D-Ribose 1,5-phosphomutase, EC 5.4.2.2, 5.4.2.7
   ribose-5-phosphate => Ribose 1-phosphate  (cytosol_0)
   Genes: Lelliottia_amnigena_S34_bc34__testmultiplegenomes.RAST.CDS.5544 or Lelliottia_amnigena_S34_bc34__testmultiplegenomes.RAST.CDS.5542 or Lelliottia_amnigena_S34_bc34__testmultiplegenomes.RAST.CDS.5543

9. 2 deoxy D ribose 5 phosphate acetaldehyde lyase D glyceraldehyde 3 phosphate forming, EC 4.1.2.4
   deoxyribose-5-phosphate <=> Acetaldehyde + Glyceraldehyde3-phosphate  (cytosol_0)
   Genes: Lelliottia_amnigena_S34_bc34__testmultiplegenomes.RAST.CDS.5540

10. 6-Phospho-D-glucono-1,5-lactone lactonohydrolase, EC 3.1.1.31
   H2O + 6-phospho-D-glucono-1-5-lactone => H+ + 6-Phospho-D-gluconate  (cytosol_0)
   Genes: Lelliottia_amnigena_S34_bc34__testmultiplegenomes.RAST.CDS.350 or Lelliottia_amnigena_S34_bc34__testmultiplegenomes.RAST.CDS.349

11. 6 Phospho D gluconate hydro lyase2 dehydro 3 deoxy 6 phospho D gluconate forming, EC 4.2.1.12
   6-Phospho-D-gluconate => H2O + 2-Keto-3-deoxy-6-phosphogluconate  (cytosol_0)
   Genes: Lelliottia_amnigena_S34_bc34__testmultiplegenomes.RAST.CDS.2356 or Lelliottia_amnigena_S34_bc34__testmultiplegenomes.RAST.CDS.2358 or Lelliottia_amnigena_S34_bc34__testmultiplegenomes.RAST.CDS.2357 or Lelliottia_amnigena_S34_bc34__testmultiplegenomes.RAST.CDS.2355 or Lelliottia_amnigena_S34_bc34__testmultiplegenomes.RAST.CDS.2354

12. 6-Phospho-D-gluconate:NADP+ 2-oxidoreductase (decarboxylating), EC 1.1.1.351, 1.1.1.44
   NADP + 6-Phospho-D-gluconate => NADPH + CO2 + D-Ribulose5-phosphate  (cytosol_0)
   Genes: Lelliottia_amnigena_S34_bc34__testmultiplegenomes.RAST.CDS.2719 or Lelliottia_amnigena_S34_bc34__testmultiplegenomes.RAST.CDS.2719

13. 6-phospho-D-gluconate:NADP+ 2-oxidoreductase, EC 1.1.1.43
   NADP + 6-Phospho-D-gluconate <=> NADPH + 6-Phospho-2-dehydro-D-gluconate  (cytosol_0)
   Genes: Lelliottia_amnigena_S34_bc34__testmultiplegenomes.RAST.CDS.5038

14. 6-Phospho-D-gluconate hydro-lyase(2-dehydro-3-deoxy-6-phospho-D-gluconate-forming), EC 4.2.1.12
   6-Phospho-D-gluconate => H2O + 2-Dehydro-3-deoxy-D-galactonate 6-phosphate  (cytosol_0)
   Genes: Lelliottia_amnigena_S34_bc34__testmultiplegenomes.RAST.CDS.2357 or Lelliottia_amnigena_S34_bc34__testmultiplegenomes.RAST.CDS.2358 or Lelliottia_amnigena_S34_bc34__testmultiplegenomes.RAST.CDS.2355 or Lelliottia_amnigena_S34_bc34__testmultiplegenomes.RAST.CDS.2356 or Lelliottia_amnigena_S34_bc34__testmultiplegenomes.RAST.CDS.2354

15. ATP:D-Gluconate 6-phosphotransferase, EC 2.7.1.12
   ATP + GLCN => ADP + H+ + 6-Phospho-D-gluconate  (cytosol_0)
   Genes: Lelliottia_amnigena_S34_bc34__testmultiplegenomes.RAST.CDS.4400

16. ATP:D-ribose 5-phosphotransferase, EC 2.7.1.15
   ATP + D-Ribose => ADP + H+ + ribose-5-phosphate  (cytosol_0)
   Genes: Lelliottia_amnigena_S34_bc34__testmultiplegenomes.RAST.CDS.4784 or Lelliottia_amnigena_S34_bc34__testmultiplegenomes.RAST.CDS.4785

17. ATP R glycerate 2 phosphotransferase, EC 2.7.1.-, 2.7.1.165, 2.7.1.31
   ATP + Glycerate => ADP + H+ + 2-Phospho-D-glycerate  (cytosol_0)
   Genes: Lelliottia_amnigena_S34_bc34__testmultiplegenomes.RAST.CDS.4022 or Lelliottia_amnigena_S34_bc34__testmultiplegenomes.RAST.CDS.4021

18. ATP:ribose-1,5-bisphosphate phosphotransferase, EC 2.7.4.23
   ATP + Ribose 1,5-bisphosphate => ADP + H+ + PRPP  (cytosol_0)
   Genes: Lelliottia_amnigena_S34_bc34__testmultiplegenomes.RAST.CDS.5215

19. 2-Deoxy-D-ribose 1-phosphate 1,5-phosphomutase, EC 5.4.2.7
   deoxyribose-1-phosphate <=> deoxyribose-5-phosphate  (cytosol_0)
   Genes: Lelliottia_amnigena_S34_bc34__testmultiplegenomes.RAST.CDS.5543 or Lelliottia_amnigena_S34_bc34__testmultiplegenomes.RAST.CDS.5542 or Lelliottia_amnigena_S34_bc34__testmultiplegenomes.RAST.CDS.5544

20. Deoxyribokinase, EC 2.7.1.15
   ADP + H+ + deoxyribose-5-phosphate <=> ATP + Thyminose  (cytosol_0)
   Genes: Lelliottia_amnigena_S34_bc34__testmultiplegenomes.RAST.CDS.4785 or Lelliottia_amnigena_S34_bc34__testmultiplegenomes.RAST.CDS.4784

Genes: Lelliottia_amnigena_S34_bc34__testmultiplegenomes.RAST.CDS.2353, Lelliottia_amnigena_S34_bc34__testmultiplegenomes.RAST.CDS.3730, Lelliottia_amnigena_S34_bc34__testmultiplegenomes.RAST.CDS.2356, Lelliottia_amnigena_S34_bc34__testmultiplegenomes.RAST.CDS.2358, Lelliottia_amnigena_S34_bc34__testmultiplegenomes.RAST.CDS.2357, Lelliottia_amnigena_S34_bc34__testmultiplegenomes.RAST.CDS.2355, Lelliottia_amnigena_S34_bc34__testmultiplegenomes.RAST.CDS.2354, Lelliottia_amnigena_S34_bc34__testmultiplegenomes.RAST.CDS.4508, Lelliottia_amnigena_S34_bc34__testmultiplegenomes.RAST.CDS.4319, Lelliottia_amnigena_S34_bc34__testmultiplegenomes.RAST.CDS.350, Lelliottia_amnigena_S34_bc34__testmultiplegenomes.RAST.CDS.349, Lelliottia_amnigena_S34_bc34__testmultiplegenomes.RAST.CDS.5580, Lelliottia_amnigena_S34_bc34__testmultiplegenomes.RAST.CDS.3115, Lelliottia_amnigena_S34_bc34__testmultiplegenomes.RAST.CDS.2201, Lelliottia_amnigena_S34_bc34__testmultiplegenomes.RAST.CDS.2719, Lelliottia_amnigena_S34_bc34__testmultiplegenomes.RAST.CDS.3116, Lelliottia_amnigena_S34_bc34__testmultiplegenomes.RAST.CDS.3742, Lelliottia_amnigena_S34_bc34__testmultiplegenomes.RAST.CDS.3743, Lelliottia_amnigena_S34_bc34__testmultiplegenomes.RAST.CDS.2997, Lelliottia_amnigena_S34_bc34__testmultiplegenomes.RAST.CDS.2998, Lelliottia_amnigena_S34_bc34__testmultiplegenomes.RAST.CDS.4400, Lelliottia_amnigena_S34_bc34__testmultiplegenomes.RAST.CDS.4784, Lelliottia_amnigena_S34_bc34__testmultiplegenomes.RAST.CDS.4785, Lelliottia_amnigena_S34_bc34__testmultiplegenomes.RAST.CDS.4022, Lelliottia_amnigena_S34_bc34__testmultiplegenomes.RAST.CDS.4021, Lelliottia_amnigena_S34_bc34__testmultiplegenomes.RAST.CDS.5215, Lelliottia_amnigena_S34_bc34__testmultiplegenomes.RAST.CDS.5543, Lelliottia_amnigena_S34_bc34__testmultiplegenomes.RAST.CDS.5542, Lelliottia_amnigena_S34_bc34__testmultiplegenomes.RAST.CDS.5544, Lelliottia_amnigena_S34_bc34__testmultiplegenomes.RAST.CDS.5540, Lelliottia_amnigena_S34_bc34__testmultiplegenomes.RAST.CDS.5038

Subsystem: Pentose phosphate pathway